Organism: Rattus norvegicus (translated from human by orthology)
Evidence: text mining, prediction, high-throughput screens or automatic expansion of pathway diagrams; not curated as such by hand

Text-mined or predicted regulation:
1. Transcription factors without a cited paper, each regulates transcription of [this gene product]: A0A8I5ZMQ8, Egr1, Gata2, Gata3, Hnf4a, Tfap2c, Tp53 [PAZAR, DoRothEA confidence D]; Ets1 [HOCOMOCO, PAZAR, DoRothEA confidence C]; Fos [JASPAR, PAZAR, DoRothEA confidence C]; Lef1, Setdb1, Usf2 [ReMap, DoRothEA confidence D]

Target: Xrra1
Identifier: A0A0G2K0N1